# Nucleotide excision repair - Candidatus Kinetoplastidibacterium crithidiae TCC036E
KEGG pathway kct03420
Organism: Candidatus Kinetoplastidibacterium crithidiae TCC036E (Prokaryotes > Bacteria > Betaproteobacteria > Kinetoplastidibacterium)
Projected from a reference pathway through KEGG orthologs, so not all of it need apply to this organism.
Class: Genetic Information Processing > Replication and repair

Genes
- CDEE_0790: superfamily II transcription-repair coupling factor [K03723; EC 5.6.2.4]
- CDEE_0866: dual-domain excinuclease ABC subunit A uvrA2 [K03701]
- CDEE_0144: excinuclease ABC subunit A uvrA [K03701]
- CDEE_0493: excinuclease ABC subunit B uvrB [K03702]
- CDEE_0414: excinuclease ABC subunit C uvrC [K03703]
- CDEE_0482: DNA helicase II/ATP-dependent DNA helicase PcrA [K03657; EC 5.6.2.4]
- CDEE_0687: DNA polymerase I [K02335; EC 2.7.7.7]
- CDEE_0782: DNA ligase (NAD+) [K01972; EC 6.5.1.2]
